GDP-L-fucose biosynthesis via de novo pathway in Pseudovibrio denitrificans

Class: Nucleotide-sugar biosynthesis. Proteins placed by automatic annotation (unreviewed entries).

Sub-pathway: GDP-L-fucose from GDP-alpha-D-mannose
Step 2 of 2: GDP-L-fucose synthase (EC 1.1.1.271). Genes: fcl (SAMN05444141_10728, A0A1I7CYD9)
  GDP-beta-L-fucose + NADP(+) = GDP-4-dehydro-alpha-D-rhamnose + NADPH + H(+) [RHEA:18885]
